One subsystem of AGORA2 Providencia burhodogranariea DSM 19968, a genome-scale metabolic model of Providencia burhodogranariea DSM 19968, version 2.01: 13 reactions and 16 genes.
Reactions are grouped by the subsystem they have in other AGORA2 strains.

1. 3-deoxy-D-arabino-heptulosonate 7-phosphate synthetase, EC 4.1.2.15
   D-Erythrose 4-phosphate + H2O + Phosphoenolpyruvate → 2-Dehydro-3-deoxy-D-arabino-heptonate 7-phosphate + phosphate  (cytoplasm)
   Genes: (OOA_RS17580 or OOA_RS10115 or OOA_RS07225) and unknown genes

2. 3-dehydroquinate synthase, EC 4.2.3.4
   2-Dehydro-3-deoxy-D-arabino-heptonate 7-phosphate → 3-Dehydroquinate + phosphate  (cytoplasm)
   Genes: OOA_RS15890

3. 3-dehydroquinate dehydratase, irreversible, EC 4.2.1.10
   3-Dehydroquinate → 3-Dehydroshikimate + H2O  (cytoplasm)
   Genes: OOA_RS12945

4. shikimate dehydrogenase, EC 1.1.1.25
   3-Dehydroshikimate + H+ + NADPH ⇌ NADP+ + Shikimate  (cytoplasm)
   Genes: OOA_RS19625

5. shikimate kinase, EC 2.7.1.71
   ATP + Shikimate → ADP + H+ + Shikimate 5-phosphate  (cytoplasm)
   Genes: OOA_RS15885 or OOA_RS17480

6. 3-phosphoshikimate 1-carboxyvinyltransferase, EC 2.5.1.19
   Phosphoenolpyruvate + Shikimate 5-phosphate ⇌ 5-O-(1-Carboxyvinyl)-3-phosphoshikimate + phosphate  (cytoplasm)
   Genes: OOA_RS09275

7. chorismate synthase, EC 4.2.3.5
   5-O-(1-Carboxyvinyl)-3-phosphoshikimate → chorismate + phosphate  (cytoplasm)
   Genes: OOA_RS03160

8. chorismate mutase, EC 5.4.99.5
   chorismate → Prephenate  (cytoplasm)

9. L-arogenate:2-oxoglutarate aminotransferase, EC 2.6.1.57
   L-Arogenate + Oxaloacetate ⇌ L-aspartate + Prephenate  (cytoplasm)
   Genes: OOA_RS19070 or OOA_RS04170

10. prephenate dehydratase, EC 4.2.1.51
   H+ + Prephenate → CO2 + H2O + keto-phenylpyruvate  (cytoplasm)
   Genes: OOA_RS17590

11. Phenylalanine Transaminase, EC 2.6.1.1, 2.6.1.42, 2.6.1.5, 2.6.1.57, 2.6.1.58, 2.6.1.9
   2-Oxoglutarate + L-phenylalanine ⇌ L-glutamate + keto-phenylpyruvate  (cytoplasm)
   Genes: OOA_RS19070 or (unknown gene and OOA_RS09625) or OOA_RS04170

12. Phenylacetaldehyde:NAD+ Oxidoreductase Phenylalanine Metabolism Styrene Degradation, EC 1.2.1.5
   H2O + NAD+ + phenylacetaldehyde → 2 H+ + NADH + phenylacetate  (cytoplasm)
   Genes: OOA_RS16105

13. Phenylacetate Coenzyme A Ligase, EC 6.2.1.30
   ATP + CoA + phenylacetate → AMP + phenylacetyl-CoA(4-) + Diphosphate  (cytoplasm)
   Genes: OOA_RS15095

Subsystem: Phenylalanine metabolism